Histidine metabolism in Rahnella sp. (strain Y9602)
Subsystem of Path2Models BMID000000140253, a genome-scale metabolic model of Rahnella sp. (strain Y9602). It holds 17 reactions and 17 genes.
The model assigns no subsystems; reactions are grouped by the KEGG pathway of their KEGG reaction, so a group may be only a fragment of its pathway. Arrows are two-way because the pipeline did not curate directions.

1. 4-imidazolone-5-propanoate amidohydrolase (MNXR55662_i), EC 3.5.2.7
   H(+) + H2O + 4-Imidazolone-5-propanoate ⇌ H(+) + N-formimidoyl-L-glutamate(1-)  (intracellular)
   Genes: Rahaq_2156

2. N-Formimino-L-glutamate iminohydrolase (MNXR2274_i), EC 3.5.3.13
   H2O + N-formimidoyl-L-glutamate(1-) ⇌ N-formyl-L-glutamate(2-) + NH4(+)  (intracellular)
   Genes: Rahaq_2158

3. L-histidine ammonia-lyase (urocanate-forming) (MNXR2963_i), EC 4.3.1.3
   NH4(+) + trans-urocanate ⇌ L-histidine zwitterion  (intracellular)
   Genes: Rahaq_2163 or Rahaq_2364

4. L-histidinal:NAD+ oxidoreductase (MNXR59227_i), EC 1.1.1.23
   H2O + L-histidinal + NAD(+) ⇌ 2 H(+) + NADH(2-) + L-histidine zwitterion  (intracellular)
   Genes: Rahaq_1766 or Rahaq_2170

5. S-adenosyl-L-methionine:L-histidine N-methyltransferase (MNXR790_i), EC 2.1.1.-
   H(+) + S-adenosyl-L-homocysteine + N(pros)-methyl-L-histidine ⇌ L-histidine zwitterion + S-adenosyl-L-methionine  (intracellular)
   Genes: Rahaq_1965

6. L-Histidinol:NAD+ oxidoreductase (MNXR58251_i), EC 1.1.1.23
   H(+) + NADH(2-) + L-histidinal ⇌ L-histidinol(1+) + NAD(+)  (intracellular)
   Genes: Rahaq_1766 or Rahaq_2170

7. L-Histidinol-phosphate phosphohydrolase (MNXR2969_i), EC 3.1.3.15
   L-histidinol(1+) + phosphate ⇌ L-histidinol phosphate(1-) + H2O  (intracellular)
   Genes: Rahaq_1764

8. 5-Amino-2-oxopentanoate:2-oxoglutarate aminotransferase (MNXR31722_i), EC 2.6.1.9
   3-(imidazol-4-yl)-2-oxopropyl phosphate(2-) + L-glutamate ⇌ L-histidinol phosphate(1-) + 2-oxoglutarate  (intracellular)
   Genes: Rahaq_1765 or Rahaq_2165

9. N-Formimino-L-glutamate formiminohydrolase (MNXR33152_i), EC 3.5.3.8
   H2O + N-formimidoyl-L-glutamate(1-) ⇌ formamide + L-glutamate  (intracellular)
   Genes: Rahaq_2155

10. R04558 (MNXR31741_i), EC 2.4.2.-, 4.1.3.-
   H(+) + D-erythro-1-(imidazol-4-yl)glycerol 3-phosphate(2-) + 5-amino-1-(5-phospho-D-ribosyl)imidazole-4-carboxamide(2-) + L-glutamate ⇌ 5-[(5-phospho-1-deoxy-D-ribulos-1-ylimino)methylamino]-1-(5-phospho-D-ribosyl)imidazole-4-carboxamide + L-glutamine zwitterion  (intracellular)
   Genes: Rahaq_1761 or Rahaq_1763

11. N-(5'-Phospho-D-ribosylformimino)-5-amino-1- (5''-phospho-D-ribosyl)-4-imidazolecarboxamide ketol-isomerase (MNXR4439_i), EC 5.3.1.16
   1-(5-phospho-D-ribosyl)-5-[(5-phospho-D-ribosylamino)methylideneamino]imidazole-4-carboxamide(4-) ⇌ 5-[(5-phospho-1-deoxy-D-ribulos-1-ylimino)methylamino]-1-(5-phospho-D-ribosyl)imidazole-4-carboxamide  (intracellular)
   Genes: Rahaq_1762

12. 5-Formiminotetrahydrofolate:L-glutamate N-formiminotransferase (MNXR32839_i), EC 2.1.2.5, 4.3.1.4
   L-glutamate + 5-formimidoyltetrahydrofolate(2-) ⇌ N-formimidoyl-L-glutamate(1-) + (6S)-5,6,7,8-tetrahydrofolate  (intracellular)
   Genes: Rahaq_2155

13. 4,5-Dihydro-4-oxo-5-imidazolepropanoate hydro-lyase (MNXR56038_i), EC 4.2.1.49
   H(+) + 4-Imidazolone-5-propanoate ⇌ H(+) + H2O + trans-urocanate  (intracellular)
   Genes: Rahaq_2164

14. 1-(5-phospho-D-ribosyl)-ATP:diphosphate phospho-alpha-D-ribosyl-transferase (MNXR55088_i), EC 2.4.2.17
   ATP + 5-phosphoribosyl diphosphate ⇌ diphosphate(3-) + 1-(5-phospho-D-ribosyl)-ATP  (intracellular)
   Genes: Rahaq_1767

15. Phosphoribosyl-ATP pyrophosphohydrolase (MNXR4426_i), EC 3.6.1.31
   H(+) + diphosphate(3-) + 1-(5-phosphoribosyl)-5'-AMP ⇌ 1-(5-phospho-D-ribosyl)-ATP + H2O  (intracellular)
   Genes: Rahaq_1760

16. D-erythro-1-(Imidazol-4-yl)glycerol 3-phosphate hydro-lyase (MNXR3090_i), EC 4.2.1.19
   3-(imidazol-4-yl)-2-oxopropyl phosphate(2-) + H2O ⇌ D-erythro-1-(imidazol-4-yl)glycerol 3-phosphate(2-)  (intracellular)
   Genes: Rahaq_1764

17. 1-(5-phospho-D-ribosyl)-AMP 1,6-hydrolase (MNXR4424_i), EC 3.5.4.19
   1-(5-phospho-D-ribosyl)-5-[(5-phospho-D-ribosylamino)methylideneamino]imidazole-4-carboxamide(4-) ⇌ 1-(5-phosphoribosyl)-5'-AMP + H2O  (intracellular)
   Genes: Rahaq_1760

Genes: Rahaq_2158, Rahaq_2155, Rahaq_2156, Rahaq_2164, Rahaq_2163, Rahaq_2364, Rahaq_1767, Rahaq_1766, Rahaq_2170, Rahaq_1764, Rahaq_1765, Rahaq_2165, Rahaq_1762, Rahaq_1760, Rahaq_1761, Rahaq_1763, Rahaq_1965